Organism: Cellulophaga lytica DSM 7489. Proteins placed by automatic annotation (unreviewed entries).

Sub-pathway: pyridoxal 5'-phosphate from pyridoxine 5'-phosphate
Step 1 of 1: pyridoxal 5'-phosphate synthase (EC 1.4.3.5). Genes: pdxH (Celly_0172, F0RGI2)
  pyridoxine 5'-phosphate + O2 = pyridoxal 5'-phosphate + H2O2 [RHEA:15149]
  pyridoxamine 5'-phosphate + O2 + H2O = pyridoxal 5'-phosphate + H2O2 + NH4(+) [RHEA:15817]

Pathway: pyridoxal 5'-phosphate salvage (cofactor metabolism) in Cellulophaga lytica DSM 7489.
